adenosine nucleotides degradation III

Organism: Escherichia coli Nissle 1917
Source: ECOL316435-WGSCyc 22.0 (computationally predicted pathway/genome database)

Reactions in order:
1. AMP + H2O => D-ribose 5-phosphate + adenine (EC 3.2.2.4; AMP-NUCLEOSID-RXN)
   enzyme: AMP nucleosidase, encoded by GNBM-1106

Genes (1): GNBM-1106

Identifier: PWY-6617
Synonyms: adenosine ribonucleotide/ribonucleoside metabolism
Pathway class: Adenosine Nucleotides Degradation
Linked pathways: adenine -> adenine and adenosine salvage IV
Evidence: computational
